Organism: Rattus norvegicus (translated from human by orthology)
Evidence: text mining, prediction, high-throughput screens or automatic expansion of pathway diagrams; not curated as such by hand

Text-mined or predicted regulation:
1. Transcription factors without a cited paper, each regulates transcription of [this gene product]: A0A8I5ZMQ8, Egr1, Esr1, Fos [PAZAR, DoRothEA confidence D]

Target: A6HTB2
Identifier: A6HTB2